# Protein biosynthesis > translation initiation > eIF2A-eIF5B initiator tRNA carrier complex > Met-tRNA positioning component *(eIF5B)

Organism: Solanum tuberosum
Source: MapMan bin assignment (Mercator4 v7, UniTato)

Genes assigned to this bin (4):
- Soltu.DM.04G035010
- Soltu.DM.03G010960
- Soltu.DM.06G015610
- Soltu.DM.03G010920

Identifier: 17.3.3.2
Parent bin: Protein biosynthesis > translation initiation > eIF2A-eIF5B initiator tRNA carrier complex
